Organism: Legionella quinlivanii. Proteins placed by automatic annotation (unreviewed entries).

Sub-pathway: malonyl-CoA from acetyl-CoA
Step 1 of 1: biotin carboxylase (EC 6.3.4.14). Genes: Lqui_2338 (A0A0W0XS98)
  N(6)-biotinyl-L-lysyl-[protein] + hydrogencarbonate + ATP = N(6)-carboxybiotinyl-L-lysyl-[protein] + ADP + phosphate + H(+) [RHEA:13501]
Step 1 of 1: acetyl-CoA carboxytransferase (EC 2.1.3.15). Genes: accD (Lqui_0429, A0A0W0Y3H5), accA (Lqui_0648, A0A0W0Y462)
  N(6)-carboxybiotinyl-L-lysyl-[protein] + acetyl-CoA = N(6)-biotinyl-L-lysyl-[protein] + malonyl-CoA [RHEA:54728]

Pathway: malonyl-CoA biosynthesis (lipid metabolism) in Legionella quinlivanii.
